# Polyketide sugar unit biosynthesis - Aristaeella hokkaidonensis
KEGG pathway ahc00523
Organism: Aristaeella hokkaidonensis (Prokaryotes > Bacteria > Clostridia > Aristaeella)
Derived from the reference map by orthology, which does not show that the pathway is active here.
Class: Metabolism > Metabolism of terpenoids and polyketides

## dTDP-L-Rha biosynthesis, Glc-1P => dTDP-L-Rha (module M00793, complete in this genome)
1. D-Glucose 1-phosphate => dTDP-glucose. dTTP + D-Glucose 1-phosphate <=> Diphosphate + dTDP-glucose (R02328, EC 2.7.7.24). Catalysed by glucose-1-phosphate thymidylyltransferase: JYE49_05785, rfbA (JYE49_12815).
2. dTDP-glucose => dTDP-4-oxo-6-deoxy-D-glucose. dTDP-glucose <=> dTDP-4-oxo-6-deoxy-D-glucose + H2O (R06513, EC 4.2.1.46). Catalysed by dTDP-glucose 4,6-dehydratase: rfbB (JYE49_12805).
3. dTDP-4-oxo-6-deoxy-D-glucose <=> dTDP-4-dehydro-beta-L-rhamnose (R06514, EC 5.1.3.13). Catalysed by dTDP-4-dehydrorhamnose 3,5-epimerase: JYE49_06800, rfbC (JYE49_12800).
4. dTDP-4-dehydro-beta-L-rhamnose => dTDP-L-rhamnose. dTDP-L-rhamnose + NADP+ <=> dTDP-4-dehydro-beta-L-rhamnose + NADPH + H+ (R02777, EC 1.1.1.133). Catalysed by dTDP-4-dehydrorhamnose reductase: rfbD (JYE49_12645), rfbD (JYE49_12930).

## Compounds on the reference map, across all species
D-Glucose 1-phosphate; dTDP-4-dehydro-beta-L-rhamnose; dTDP-glucose; dTDP-6-deoxy-beta-L-talose; dTDP-L-rhamnose; dTDP-4-amino-4,6-dideoxy-D-glucose; dTDP-D-glucuronate; dTDP-3,4-dioxo-2,6-dideoxy-D-glucose; dTDP-D-fucose; dTDP-4-dimethylamino-4,6-dideoxy-5-C-methyl-D-allose; dTDP-4-oxo-5-C-methyl-L-rhamnose; dTDP-4-amino-4,6-dideoxy-5-C-methyl-D-allose; dTDP-4-oxo-6-deoxy-D-glucose; dTDP-3-oxo-6-deoxy-D-glucose; dTDP-3-oxo-4,6-dideoxy-D-glucose; dTDP-3-amino-3,4,6-trideoxy-D-glucose; dTDP-D-desosamine; dTDP-6-deoxy-D-allose; dTDP-3-methyl-4-oxo-2,6-dideoxy-L-allose; dTDP-L-mycarose; Maltol; dTDP-L-megosamine; dTDP-L-olivose; dTDP-L-oleandrose; dTDP-4-oxo-2,6-dideoxy-D-glucose; dTDP-3-amino-3,6-dideoxy-D-glucose; dTDP-4-oxo-6-deoxy-D-allose; dTDP-4-oxo-2,6-dideoxy-L-mannose; dTDP-4-oxo-2,6-dideoxy-D-allose; dTDP-D-mycaminose; dTDP-3-amino-2,3,6-trideoxy-4-keto-D-glucose; dTDP-5-dimethyl-L-lyxose; dTDP-3-oxo-2,6-dideoxy-D-glucose; dTDP-2,6-dideoxy-D-kanosamine; dTDP-D-angolosamine; dTDP-4-oxo-2,3,6-trideoxy-D-glucose; dTDP-4-amino-2,3,4,6-tetradeoxy-D-glucose; dTDP-D-forosamine; dTDP-3-methyl-4-oxo-2,6-dideoxy-D-glucose; dTDP-3-amino-3,6-dideoxy-alpha-D-galactopyranose; dTDP-3-dimethylamino-3,6-dideoxy-alpha-D-galactopyranose; dTDP-3-dehydro-6-deoxy-alpha-D-galactopyranose; dTDP-3-acetamido-3,6-dideoxy-alpha-D-galactopyranose; dTDP-alpha-D-fucofuranose; dTDP-3-O-methyl-4-oxo-2,6-dideoxy-L-mannose; dTDP-3-N,N-dimethylamino-2,3,6-trideoxy-4-keto-D-glucose; dTDP-3-N,N-dimethylamino-4-oxo-2,3,6-trideoxy-L-allose; dTDP-4-hydroxyamino-4,6-dideoxy-alpha-D-glucose; dTDP-4-deoxy-4-thio-alpha-D-digitoxose; dTDP-3-O-methyl-beta-L-rhamnose; dTDP-4-oxo-alpha-D-xylose; dTDP-4-oxo-2-deoxy-alpha-D-pentos-2-ene; dTDP-4-oxo-2-deoxy-beta-L-xylose; dTDP-4-amino-2,4-dideoxy-beta-L-xylose; dTDP-4-methylamino-2,4-dideoxy-beta-L-xylose; dTDP-4-ethylamino-3-O-methyl-2,4-dideoxy-L-threo-pentopyranose; dTDP-3-methyl-4-oxo-alpha-D-ribopyranose; dTDP-madurosamine

## Modules complete in this genome
  dTDP-L-Rha biosynthesis, Glc-1P => dTDP-L-Rha (M00793)

## Related pathways
  Novobiocin biosynthesis; Amino sugar and nucleotide sugar metabolism; Streptomycin biosynthesis
